FAM162A: predicted functional interactions
Reactome functional interaction network. Organism: Homo sapiens.

- FAM162A has a predicted functional interaction (classifier score) with AIFM1 (0.88), GHITM (0.93), MTCH1 (0.91), RMDN3 (0.93).